Membrane Metabolism in Verminephrobacter aporrectodeae subsp tuberculatae At4
Subsystem of EMBL GEMs Verminephrobacter aporrectodeae subsp tuberculatae At4, a genome-scale metabolic model of Verminephrobacter aporrectodeae subsp tuberculatae At4. It holds 4 reactions and 2 genes.
The model file names no subsystems; reactions are grouped by the subsystem or pathway that their identifiers have in BiGG, VMH, KEGG or MetaCyc, so a group may be only a fragment of its pathway.

1. GGLUCT2
   5 L Glutamyl L alanine => L-Alanine + 5-Oxoproline  (cytosol)

2. FACOALPREPH
   ATP + CoA + Phthiocerol precursor => AMP + Diphosphate + Phthiocerol precursor bound coenzyme A  (cytosol)
   Genes: WP_010106231.1

3. PREPTTA
   Acyl carrier protein + Phthiocerol precursor bound coenzyme A <=> CoA + Phthiocerol precursor bound ACP  (cytosol)

4. PREPHACPH
   H2O + Phthiocerol precursor bound ACP => Acyl carrier protein + H+ + Phthiocerol precursor  (cytosol)
   Genes: WP_010100199.1